A KEGG organism pathway
Organism: Clarias gariepinus (North African catfish) (Eukaryotes > Animals > Fishes > Siluriformes)
Projected from a reference pathway through KEGG orthologs, so not all of it need apply to this organism.

Reaction sequence 1:
Step 1: N-Acylsphingosine => Galactosylceramide. UDP-alpha-D-galactose + N-Acylsphingosine <=> UDP + Galactosylceramide (R01500, EC 2.4.1.47). Catalysed by ceramide galactosyltransferase: ugt8 (128508297).
Step 2: Galactosylceramide => Sulfatide. 3'-Phosphoadenylyl sulfate + Galactosylceramide <=> Adenosine 3',5'-bisphosphate + Sulfatide (R04017, EC 2.8.2.11). Catalysed by galactosylceramide sulfotransferase: gal3st1b (128505456), gal3st1a (128508924).
Step 3: New starting compound: 1-Alkyl-2-acylglycerol => Galactosyl-1-alkyl-2-acylglycerol. 1-Alkyl-2-acylglycerol + UDP-alpha-D-galactose <=> Galactosyl-1-alkyl-2-acylglycerol + UDP (R10804, EC 2.4.1.47). Catalysed by ceramide galactosyltransferase: ugt8.
Step 4: Galactosyl-1-alkyl-2-acylglycerol => Seminolipid. 3'-Phosphoadenylyl sulfate + Galactosyl-1-alkyl-2-acylglycerol <=> Adenosine 3',5'-bisphosphate + Seminolipid (R10805, EC 2.8.2.11). Catalysed by galactosylceramide sulfotransferase: gal3st1b, gal3st1a.

Further reactions:
* 1-(1-Alkenyl)-sn-glycero-3-phosphocholine => sn-Glycero-3-phosphocholine. 1-(1-Alkenyl)-sn-glycero-3-phosphocholine + H2O <=> Aldehyde + sn-Glycero-3-phosphocholine (R02745, EC 3.3.2.2). Catalysed by alkenylglycerophosphocholine hydrolase: 128509735, 128544097, tmem86b (128544896).
* sn-Glycero-3-phosphoethanolamine => 1-(1-Alkenyl)-sn-glycero-3-phosphoethanolamine. 1-(1-Alkenyl)-sn-glycero-3-phosphoethanolamine + H2O <=> Aldehyde + sn-Glycero-3-phosphoethanolamine (R03415, EC 3.3.2.2). Catalysed by alkenylglycerophosphocholine hydrolase: 128509735, 128544097, tmem86b.
* 1-(1-Alkenyl)-sn-glycero-3-phosphoethanolamine => O-1-Alk-1-enyl-2-acyl-sn-glycero-3-phosphoethanolamine. Acyl-CoA + 1-(1-Alkenyl)-sn-glycero-3-phosphoethanolamine <=> CoA + O-1-Alk-1-enyl-2-acyl-sn-glycero-3-phosphoethanolamine (R04413, EC 2.3.1.121). Catalysed by lysophospholipid acyltransferase: lpcat4 (128508718).
* O-1-Alk-1-enyl-2-acyl-sn-glycero-3-phosphoethanolamine => 1-(1-Alkenyl)-sn-glycero-3-phosphoethanolamine. O-1-Alk-1-enyl-2-acyl-sn-glycero-3-phosphoethanolamine + H2O <=> 1-(1-Alkenyl)-sn-glycero-3-phosphoethanolamine + Carboxylate (R07379, EC 3.1.1.4). Catalysed by secretory phospholipase A2: 128505491, 128518332, 128518704, 128528841, 128530630; phospholipase B1, membrane-associated: 128535489; cytosolic phospholipase A2: pla2g4ab (128511235), pla2g4aa (128533583), 128535351, 128535716, 128535721, 128536208; calcium-independent phospholipase A2: pla2g6 (128519071).
* 1-(1-Alkenyl)-sn-glycero-3-phosphoethanolamine => 1-(1-Alkenyl)-sn-glycerol. 1-(1-Alkenyl)-sn-glycero-3-phosphoethanolamine + H2O <=> 1-(1-Alkenyl)-sn-glycerol + Ethanolamine phosphate (R07380, EC 3.1.4.-). Catalysed by ectonucleotide pyrophosphatase/phosphodiesterase family member 6: enpp6 (128531474).
* 1-(1-Alkenyl)-sn-glycero-3-phosphoethanolamine => 1-(1-Alkenyl)-sn-glycero-3-phosphate. 1-(1-Alkenyl)-sn-glycero-3-phosphoethanolamine + H2O <=> 1-(1-Alkenyl)-sn-glycero-3-phosphate + Ethanolamine (R07388, EC 3.1.4.39). Catalysed by ectonucleotide pyrophosphatase/phosphodiesterase family member 2: enpp2l (128507468), enpp2 (128520890); lysophospholipase D: gdpd1 (128533193), gdpd3b (128540879), gdpd3a (128544634).
* O-1-Alk-1-enyl-2-acyl-sn-glycero-3-phosphoethanolamine <=> 1-Alkenyl-2-acylglycerol. O-1-Alk-1-enyl-2-acyl-sn-glycero-3-phosphoethanolamine + CMP <=> 1-Alkenyl-2-acylglycerol + CDP-ethanolamine (R07384, EC 2.7.8.1). Catalysed by ethanolaminephosphotransferase: selenoi (128510834); choline/ethanolamine phosphotransferase: cept1b (128511683), cept1a (128530014).
* O-1-Alk-1-enyl-2-acyl-sn-glycero-3-phosphoethanolamine => 2-Acyl-1-(1-alkenyl)-sn-glycero-3-phosphate. O-1-Alk-1-enyl-2-acyl-sn-glycero-3-phosphoethanolamine + H2O <=> 2-Acyl-1-(1-alkenyl)-sn-glycero-3-phosphate + Ethanolamine (R07385, EC 3.1.4.4). Catalysed by phospholipase D1/2: pld2 (128511876), pld1b (128514107), si:ch211-168k14.2 (128524679), pld1a (128533143); phospholipase D3/4: pld3 (128528343), 128535776.
* 1-Alkyl-2-acetyl-sn-glycerol => 2-Acetyl-1-alkyl-sn-glycero-3-phosphocholine. CDP-choline + 1-Alkyl-2-acetyl-sn-glycerol <=> CMP + 2-Acetyl-1-alkyl-sn-glycero-3-phosphocholine (R04321, EC 2.7.8.2). Catalysed by diacylglycerol cholinephosphotransferase: chpt1 (128545662); choline/ethanolamine phosphotransferase: cept1b, cept1a.
* 2-Acetyl-1-alkyl-sn-glycero-3-phosphocholine => 1-Organyl-2-lyso-sn-glycero-3-phosphocholine. 2-Acetyl-1-alkyl-sn-glycero-3-phosphocholine + H2O <=> 1-Organyl-2-lyso-sn-glycero-3-phosphocholine + Acetate (R04452, EC 3.1.1.47). Catalysed by platelet-activating factor acetylhydrolase: pla2g7 (128510989); platelet-activating factor acetylhydrolase IB subunit alpha: pafah1b1b (128507505), pafah1b1a (128533710); platelet-activating factor acetylhydrolase IB subunit beta/gamma: pafah1b2 (128512087), pafah1b3 (128519719).
* 1-Organyl-2-lyso-sn-glycero-3-phosphocholine => 2-Acetyl-1-alkyl-sn-glycero-3-phosphocholine. Acetyl-CoA + 1-Organyl-2-lyso-sn-glycero-3-phosphocholine <=> CoA + 2-Acetyl-1-alkyl-sn-glycero-3-phosphocholine (R03437, EC 2.3.1.67). Catalysed by lysophosphatidylcholine acyltransferase / lyso-PAF acetyltransferase: lpcat1 (128516096), lpcat2 (128519307), 128520403; lysophospholipid acyltransferase: lpcat4.
* 1-Organyl-2-lyso-sn-glycero-3-phosphocholine => 1-Radyl-2-acyl-sn-glycero-3-phosphocholine. Acyl-CoA + 1-Organyl-2-lyso-sn-glycero-3-phosphocholine <=> CoA + 1-Radyl-2-acyl-sn-glycero-3-phosphocholine (R03438, EC 2.3.1.23). Catalysed by lysophosphatidylcholine acyltransferase / lyso-PAF acetyltransferase: lpcat1, lpcat2, 128520403.
* 1-Radyl-2-acyl-sn-glycero-3-phosphocholine => 1-Organyl-2-lyso-sn-glycero-3-phosphocholine. 1-Radyl-2-acyl-sn-glycero-3-phosphocholine + H2O <=> 1-Organyl-2-lyso-sn-glycero-3-phosphocholine + Carboxylate (R07387, EC 3.1.1.4). Catalysed by secretory phospholipase A2: 128505491, 128518332, 128518704, 128528841, 128530630; phospholipase B1, membrane-associated: 128535489; cytosolic phospholipase A2: pla2g4ab, pla2g4aa, 128535351, 128535716, 128535721, 128536208; calcium-independent phospholipase A2: pla2g6.
* 2-Acyl-1-alkyl-sn-glycero-3-phosphate => 1-Alkyl-2-acylglycerol. 2-Acyl-1-alkyl-sn-glycero-3-phosphate + H2O <=> 1-Alkyl-2-acylglycerol + Orthophosphate (R04162, EC 3.1.3.4). Catalysed by phospholipid phosphatase: plpp2a (128513104), plpp3 (128514686), 128518803, ppap2d (128518971), plpp1b (128530692), plpp1a (128545348).
* 1-Alkyl-2-acylglycerol => 1-Alkyl-2-acylglycerophosphoethanolamine. CDP-ethanolamine + 1-Alkyl-2-acylglycerol <=> CMP + 1-Alkyl-2-acylglycerophosphoethanolamine (R06364, EC 2.7.8.1). Catalysed by ethanolaminephosphotransferase: selenoi; choline/ethanolamine phosphotransferase: cept1b, cept1a.
* 1-Alkyl-2-acylglycerophosphoethanolamine => O-1-Alk-1-enyl-2-acyl-sn-glycero-3-phosphoethanolamine. 1-Alkyl-2-acylglycerophosphoethanolamine + 2 Ferrocytochrome b5 + Oxygen + 2 H+ <=> O-1-Alk-1-enyl-2-acyl-sn-glycero-3-phosphoethanolamine + 2 Ferricytochrome b5 + 2 H2O (R04571, EC 1.14.19.77). Catalysed by plasmanylethanolamine desaturase: peds1a (128528322), peds1b (128529985).
* 1-Alkyl-2-acylglycerol => 1-Radyl-2-acyl-sn-glycero-3-phosphocholine. 1-Alkyl-2-acylglycerol + CDP-choline <=> 1-Radyl-2-acyl-sn-glycero-3-phosphocholine + CMP (R07389, EC 2.7.8.2). Catalysed by diacylglycerol cholinephosphotransferase: chpt1; choline/ethanolamine phosphotransferase: cept1b, cept1a.
* Acylglycerone phosphate => O-Alkylglycerone phosphate. Acylglycerone phosphate + Long-chain alcohol <=> O-Alkylglycerone phosphate + Long-chain acid anion (R04311, EC 2.5.1.26). Catalysed by alkyldihydroxyacetonephosphate synthase: agps (128524140).

Name of this pathway: Ether lipid metabolism - Clarias gariepinus (North African catfish)
KEGG pathway cgar00565
Class: Metabolism > Lipid metabolism

Modules complete in this genome:
* Sulfoglycolipids biosynthesis, ceramide/1-alkyl-2-acylglycerol => sulfatide/seminolipid (M00067)
